Tricarboxylic acid cycle in Smittium megazygosporum

Class: Carbohydrate metabolism. Proteins placed by automatic annotation (unreviewed entries).

Sub-pathway: succinate from succinyl-CoA (ligase route)
Step 1 of 1: succinate--CoA ligase (ADP-forming) (EC 6.2.1.5). Genes: BB560_002371 (A0A2T9ZF32), BB560_000606 (A0A2T9ZJV6)
  succinate + ATP + CoA = succinyl-CoA + ADP + phosphate [RHEA:17661]

Sub-pathway: fumarate from succinate (eukaryal route)
Step 1 of 1: succinate dehydrogenase (EC 1.3.5.1). Genes: BB560_005738 (A0A2T9YYR2), BB560_000905 (A0A2T9ZJ61)
  a quinone + succinate = fumarate + a quinol [RHEA:40523]
